L-homocysteine biosynthesis in Micromonospora palomenae

Class: Amino-acid biosynthesis. Proteins placed by automatic annotation (unreviewed entries).

Sub-pathway: L-homocysteine from S-adenosyl-L-homocysteine
Step 1 of 1: adenosylhomocysteinase (EC 3.13.2.1). Genes: ahcY (FHX75_12151, A0A561WCQ2)
  S-adenosyl-L-homocysteine + H2O = L-homocysteine + adenosine [RHEA:21708]
